EMBL GEMs bacterium MS4: Carbohydrates and related molecules
Organism: bacterium MS4
11 reactions and 5 genes.
The model file names no subsystems; reactions are grouped by the subsystem or pathway that their identifiers have in BiGG, VMH, KEGG or MetaCyc, so a group may be only a fragment of its pathway.

reaction | equation | compartment | EC | gene rule | PMID
BG_CELLB: Beta glucosidase  cellobiose | H2O + Cellobiose -> 2 D-Glucose | extracellular space | 3.2.1.21, 3.2.1.74 | WP_038325725.1 | -
BG_MADG: Beta glucosidase  methyl alpha D glucoside | H2O + Alpha Methyl D glucoside -> D-Glucose + Methanol | extracellular space | 3.2.1.21 | WP_038325725.1 | -
BG_MBDG: Beta glucosidase | H2O + Beta Methylglucoside -> D-Glucose + Methanol | extracellular space | 3.2.1.21 | WP_038325725.1 | -
GALCTD_1: Galactarate dehydratase | D Galactarate -> H2O + 5 Dehydro 4 deoxy D glucarate | cytosol | 4.2.1.42 | WP_038325784.1 | -
GLCRAL_1: 5 dehydro 4 deoxyglucarate aldolase | 5 Dehydro 4 deoxy D glucarate -> Pyruvate + 2 Hydroxy 3 oxopropanoate | cytosol | 4.1.2.20 | - | -
HOXPRx: 2 hydroxy 3 oxopropionate reductase  NAD | (R)-Glycerate + NAD+ <-> H+ + NADH + 2 Hydroxy 3 oxopropanoate | cytosol | 1.1.1, 1.1.1.60 | - | -
GLCRD_1: Glucarate dehydratase | D-Glucarate -> H2O + 5 Dehydro 4 deoxy D glucarate | cytosol | 4.2.1.40 | WP_038325787.1 | -
GNKr: Gluconokinase | ATP + D Gluconate -> 6-Phospho-D-gluconate + ADP + H+ | cytosol | 2.7.1.12 | WP_038322852.1 | -
MCA: Methyl cis aconitase | 2-Methylcitrate <-> Methylisocitrate | cytosol | - | - | -
PGMT_B: B phosphoglucomutase | Beta D glucose 6 phosphate <-> Beta D Glucose 1 phosphate | cytosol | 5.4.2.6 | WP_038325328.1 | -
S6PG: Salicin 6 phosphate glucohydrolase | H2O + Salicin 6-phosphate -> D-Glucose 6-phosphate + 2 Hydroxymethyl phenol | cytosol | 3.2.1.86 | WP_038325725.1 | -